EMBL GEMs Mycoplasma flocculare ATCC 27399 Ms42: Reactions with no subsystem
Organism: Mycoplasma flocculare ATCC 27399 Ms42
5 reactions and 1 gene.

1. L-alanine dehydrogenase, EC 1.4.1.1
   H+ + NADH + Ammonium + Pyruvate → L-Alanine + H2O + NAD+  (cytosol)

2. Biomass reaction
   0.000215957 10-Formyltetrahydrofolate + 0.497466 L-Alanine + 0.000215957 S-Adenosyl-L-methionine + 0.286451 L-Arginine + 0.233442 L-Asparagine + 0.233442 L-Aspartate + 52.4155 ATP + 0.00504062 Calcium + 0.00504062 Chloride + 0.000557809 CoA + 9.68419e-05 Co2+ + 0.129292 CTP + 0.000686609 Cu2+ + 0.0886878 L-Cysteine + 0.0253397 DATP + 0.0261638 DCTP + 0.0261638 DGTP + 0.0253397 DTTP + 0.000215957 FAD + 0.00650293 Fe2+ + 0.00756142 Fe3+ + 0.254849 L-Glutamine + 0.254849 L-Glutamate + 0.59329 Glycine + 0.208303 GTP + 47.0666 H2O + 0.0917461 L-Histidine + 0.281354 L-Isoleucine + 0.189029 Potassium + 0.436303 L-Leucine + 0.332324 L-Lysine + 0.148832 L-Methionine + 0.00840103 Magnesium + 0.000215957 5,10-Methylenetetrahydrofolate + 0.000669178 Mn2+ + 9.68419e-05 Menaquinol 8 + 0.00177318 NAD+ + 0.000432883 NADP+ + 0.179414 L-Phenylalanine + 0.214074 L-Proline + 0.000215957 Pyridoxal 5'-phosphate + 0.000215957 Riboflavin + 0.208977 L-Serine + 0.004201 Sulfate + 0.000215957 5,6,7,8-Tetrahydrofolate + 0.000215957 Thiamine diphosphate + 0.245675 L-Threonine + 0.0550478 L-Tryptophan + 0.133541 L-Tyrosine + 0.0968419 Undecaprenyl-diphospho-N-acetylmuramoyl-(N-acetylglucosamine)-L-ala-D-glu-meso-2,6-diaminopimeloyl-D-ala-D-ala + 0.139553 UTP + 0.409798 L-Valine + 0.000330231 Zinc → 52.2462 ADP + 52.2462 H+ + 52.242 Phosphate + 0.749462 Diphosphate  (cytosol)

3. Hydroxymethylglutaryl CoA synthase (ir), EC 2.3.3.10
   Acetoacetyl-CoA + Acetyl-CoA + H2O → CoA + H+ + Hydroxymethylglutaryl CoA  (cytosol)

4. Hydroxymethylglutaryl CoA reductase (ir), EC 1.1.1.34
   2 H+ + 2 NADPH + Hydroxymethylglutaryl CoA → CoA + 2 NADP+ + R Mevalonate  (cytosol)

5. Phosphoglycerate mutase, EC 5.4.2.12
   3-Phospho-D-glycerate ⇌ D-Glycerate 2-phosphate  (cytosol)
   Genes: WP_002557726.1